Propanoate degradation in Saccharopolyspora gloriosae

Class: Organic acid metabolism. Proteins placed by automatic annotation (unreviewed entries).

Member: aconitate hydratase (EC 4.2.1.3). Genes: BJ969_002811 (A0A840NHP6)
  citrate = D-threo-isocitrate [RHEA:10336]
Member: 3-isopropylmalate dehydratase (EC 4.2.1.33). Genes: leuC (BJ969_004588, A0A840NHZ1)
  (2R,3S)-3-isopropylmalate = (2S)-2-isopropylmalate [RHEA:32287]
